Organism: Nocardioides mesophilus. Proteins placed by automatic annotation (unreviewed entries).

Sub-pathway: L-cysteine from L-homocysteine and L-serine
Step 1 of 2: cystathionine beta-synthase (EC 4.2.1.22). Genes: H9L09_13725 (A0A7G9R7P8)
  L-homocysteine + L-serine = L,L-cystathionine + H2O [RHEA:10112]

Pathway: L-cysteine biosynthesis (amino-acid biosynthesis) in Nocardioides mesophilus.
